Mevalonate pathway

Organism: Quercus suber
Source: Plant Reactome R-QSU-1119615; GO: isoprenoid biosynthetic process (GO:0008299)

Inferred computationally, by protein orthology, from the curated rice pathway; names of forms and residue numbers follow that pathway's proteins.

Part of: Secondary metabolism

Steps, following the curated links (steps without a link are placed after those that make their inputs):

Step 1: Acetyl-CoA C-acetyltransferase
2 Ac-CoA -> ACA-CoA + CoA-SH
Takes place in: cytosol
Catalysed by: Homologues of acetyl-CoA acetyltransferase (LOC_OS09G07830.1), acetyl-CoA C-acetyltransferase activity (EC 2.3.1.9)
Where:
  Ac-CoA = acetyl-CoA(4-)
  ACA-CoA = acetoacetyl-CoA(4-)
  CoA-SH = coenzyme A(4-)
  Homologues of acetyl-CoA acetyltransferase (LOC_OS09G07830.1) = any of gene-CFP56_64928, gene-CFP56_25707
Next: step 2

Step 2: Hydroxymethylglutaryl-CoA synthase
ACA-CoA + Ac-CoA + H2O -> bHMG-CoA + CoA-SH
Takes place in: cytosol
Catalysed by: Homologues of hydroxymethylglutaryl-CoA synthase (LOC_OS03G02710.1), hydroxymethylglutaryl-CoA synthase activity (EC 2.3.3.10)
Where:
  bHMG-CoA = (3S)-3-hydroxy-3-methylglutaryl-CoA(5-)
  Homologues of hydroxymethylglutaryl-CoA synthase (LOC_OS03G02710.1) = any of gene-CFP56_21512, gene-CFP56_14765
Next: step 3

Step 3: Hydroxymethylglutaryl-CoA reductase (NADPH)
bHMG-CoA + 2 NADPH -> CoA-SH + 2 NADP+ + (R)-mevalonate
Takes place in: cytosol
Catalysed by: hydroxymethylglutaryl-CoA reductase, hydroxymethylglutaryl-CoA reductase (NADPH) activity (EC 1.1.1.34)
Where:
  (R)-mevalonate = mevalonic acid
  hydroxymethylglutaryl-CoA reductase = any of Homologues of 3-hydroxy-3-methylglutaryl-coenzyme A reductase (LOC_OS08G40180.1), gene-CFP56_25590
  Homologues of 3-hydroxy-3-methylglutaryl-coenzyme A reductase (LOC_OS08G40180.1) = any of gene-CFP56_26336, gene-CFP56_25590
Next: step 4

Step 4: mevalonate kinase
(R)-mevalonate + ATP -> MVA5P + ADP
Takes place in: cytosol
Catalysed by: gene-CFP56_58350, mevalonate kinase activity (EC 2.7.1.36)
Where:
  MVA5P = (R)-5-phosphonatomevalonate(3-)

Step 5: diphosphomevalonate decarboxylase
MVA5PP + ATP -> Pi + CO2 + ADP + IPPP
Takes place in: cytosol
Catalysed by: diphosphomevalonate decarboxylase, diphosphomevalonate decarboxylase activity (EC 4.1.1.33)
Where:
  MVA5PP = (R)-5-diphosphonatomevalonate(4-)
  IPPP = isopentenyl diphosphate(3-)
  diphosphomevalonate decarboxylase = any of Homologues of GHMP kinases ATP-binding protein (LOC_OS02G01920.1), Homologues of diphosphomevalonate decarboxylase (LOC_OS02G01760.1)
  Homologues of GHMP kinases ATP-binding protein (LOC_OS02G01920.1) = any of gene-CFP56_45332, LOC111994030
  Homologues of diphosphomevalonate decarboxylase (LOC_OS02G01760.1) = any of gene-CFP56_45332, gene-CFP56_45333, LOC111994030
Leads on, in another pathway, to: Isopentenyl-diphosphate delta-isomerase (in Methylerythritol phosphate pathway)

Step 6: isopentenyl-diphosphate delta-isomerase
IPPP -> DMAPP
Takes place in: plastid stroma
Catalysed by: Homologues of hydrolase (LOC_OS05G34180.1), isopentenyl-diphosphate delta-isomerase activity (EC 5.3.3.2)
Where:
  DMAPP = prenyl diphosphate
  Homologues of hydrolase (LOC_OS05G34180.1) = any of gene-CFP56_77724, gene-CFP56_32057, gene-CFP56_12509
Follows, from another pathway: 1-hydroxy-2-methyl-2-(E)-butenyl 4-diphosphate+NAD(P)H+H+->delta3-isopentenyl-PP+NAD(P)++H2O (in Methylerythritol phosphate pathway)

Members (13): LOC111994030, gene-CFP56_12509, gene-CFP56_14765, gene-CFP56_21512, gene-CFP56_25590, gene-CFP56_25707, gene-CFP56_26336, gene-CFP56_32057, gene-CFP56_45332, gene-CFP56_45333, gene-CFP56_58350, gene-CFP56_64928, gene-CFP56_77724